Organism: Methylocella tundrae. Proteins placed by automatic annotation (unreviewed entries).

Other members. Genes: nifE (MPC4_10449, A0A8B6M187), nifN (MPC4_10448, A0A8B6M2B8), nifB (MPC4_10468, A0A8B6M2E0)

Pathway: Fe-Mo cofactor biosynthesis (cofactor biosynthesis) in Methylocella tundrae.
